Organism: Thermosediminibacter oceani DSM 16646. Proteins placed by automatic annotation (unreviewed entries).

Sub-pathway: UMP from uracil
Step 1 of 1: uracil phosphoribosyltransferase (EC 2.4.2.9). Genes: upp (Toce_2064, D9S002)
  UMP + diphosphate = 5-phospho-alpha-D-ribose 1-diphosphate + uracil [RHEA:13017]

Pathway: UMP biosynthesis via salvage pathway (pyrimidine metabolism) in Thermosediminibacter oceani DSM 16646.
